Isomerases: intramolecular transferases (EC 5.4) in the metabolic network bigg_iJN678 of Synechocystis sp. (strain ATCC 27184 / PCC 6803 / Kazusa)

- Isochorismate synthase (ICHORS): chorismate <=> isochorismate [cytoplasm]. Genes: entC. EC 5.4.4.2
- Phosphoglycerate mutase (PGM): (2R)-2-phosphoglycerate <=> (2R)-3-phosphoglycerate [cytoplasm]. Genes: gpmI or ntcB or gpmB. EC 5.4.2.12
- Phosphoribosylaminoimidazole carboxylase (AIRCr): 5-amino-1-(5-phospho-beta-D-ribosyl)imidazole + CO2 <=> H(+) + 5-amino-1-(5-phospho-D-ribosyl)imidazole-4-carboxylate [cytoplasm]. Genes: purE and purK. EC 5.4.99.18
- Squalene mutase (cyclizing) (SQLC): squalene => Diploptene [cytoplasm]. Genes: shc. EC 5.4.99.17
- Precorrin-8X methylmutase (PC8XM): Precorrin 8 => Hydrogenobyrinate [cytoplasm]. Genes: cbiC or slr1467 or merR. EC 5.4.99.61
- Chorismate mutase (CHORM): chorismate => prephenate [cytoplasm]. Genes: aroH. EC 5.4.99.5
- Phosphopentomutase (PPM): alpha-D-ribose 1-phosphate + 2 H(+) <=> alpha-D-ribofuranose 5-phosphate [cytoplasm]. Genes: glmM. EC 5.4.2.7
- Diphosphoglyceromutase (DPGM): (2R)-3-phospho-glyceroyl phosphate <=> H(+) + (2R)-2,3-bisphosphoglycerate [cytoplasm]. Genes: gpmI. EC 5.4.2.4
- Phosphoglucomutase (PGMT): D-glucose 6-phosphate <=> D-glucopyranose 1-phosphate [cytoplasm]. Genes: glmM or pgm. EC 5.4.2.2
- Phosphomannomutase (PMANM): alpha-D-mannose 1-phosphate <=> alpha-D-mannose 6-phosphate [cytoplasm]. Genes: sll1496 or slr1334. EC 5.4.2.8, 5.4.2.2
- Phosphoglucosamine mutase (PGAMT): alpha-D-glucosamine 6-phosphate <=> alpha-D-glucosamine 1-phosphate [cytoplasm]. Genes: glmM or pgm. EC 5.4.2.10
- Glutamate-1-semialdehyde aminotransferase (G1SAT): (S)-4-amino-5-oxopentanoate => 5-aminolevulinate [cytoplasm]. Genes: gsa. EC 5.4.3.8
